MapMan bin: Coenzyme metabolism > tetrapyrrol biosynthesis > protoporphyrin IX formation > coproporphyrinogen III oxidase activities
Species: Triticum aestivum
Database: MapMan bin assignment (PLAZA 5.0)
Identifier: 7.12.4.2
Parent bin: Coenzyme metabolism > tetrapyrrol biosynthesis > protoporphyrin IX formation
Child terms with annotated genes: Coenzyme metabolism > tetrapyrrol biosynthesis > protoporphyrin IX formation > coproporphyrinogen III oxidase activities > oxygen-dependent coproporphyrinogen III oxidase (HemF) (7); Coenzyme metabolism > tetrapyrrol biosynthesis > protoporphyrin IX formation > coproporphyrinogen III oxidase activities > oxygen-independent coproporphyrinogen III oxidase (HemN) (3)

Coenzyme metabolism > tetrapyrrol biosynthesis > protoporphyrin IX formation > coproporphyrinogen III oxidase activities > oxygen-dependent coproporphyrinogen III oxidase (HemF) (7):
- LOC123046485 (oxygen-dependent coproporphyrinogen-III oxidase, chloroplastic)
- LOC123054338 (oxygen-dependent coproporphyrinogen-III oxidase, chloroplastic)
- LOC123127622 (oxygen-dependent coproporphyrinogen-III oxidase, chloroplastic)
- LOC123137386 (oxygen-dependent coproporphyrinogen-III oxidase, chloroplastic)
- LOC123144728 (oxygen-dependent coproporphyrinogen-III oxidase, chloroplastic)
- LOC123161326 (oxygen-dependent coproporphyrinogen-III oxidase, chloroplastic-like)
- LOC123190221 (oxygen-dependent coproporphyrinogen-III oxidase, chloroplastic)

Coenzyme metabolism > tetrapyrrol biosynthesis > protoporphyrin IX formation > coproporphyrinogen III oxidase activities > oxygen-independent coproporphyrinogen III oxidase (HemN) (3):
- LOC123066813 (heme chaperone HemW)
- LOC123144314 (heme chaperone HemW)
- LOC123182953 (heme chaperone HemW)
